MapMan bin: Photosynthesis > photophosphorylation > cytochrome b6/f complex > Rieske iron-sulfur component PetC
Species: Brassica napus
Database: MapMan bin assignment (PLAZA 5.0)
Identifier: 1.1.2.3
Parent bin: Photosynthesis > photophosphorylation > cytochrome b6/f complex

Genes assigned to this bin (4):
C03p36910, A09p02620, A03p30490, C09p02650
